Organism: Cucumis sativus L.
Source: MapMan bin assignment (PLAZA 5.0)

Genes assigned to this bin (3):
- CsaV3_3G021060
- CsaV3_3G021080
- CsaV3_4G017750

MapMan bin: Chromatin organisation > nucleosome remodeling > other chromatin remodeling activities > SSO1653-like group > chromatin remodeling factor (Mot1)
Identifier: 12.4.8.2.2
Parent bin: Chromatin organisation > nucleosome remodeling > other chromatin remodeling activities > SSO1653-like group
